MapMan bin: Cell division > cytokinesis > cell-plate formation > phragmoplastin (DRP1)
Species: Solanum lycopersicum
Database: MapMan bin assignment (MapMan store resource 539)
Identifier: 13.4.2.6
Parent bin: Cell division > cytokinesis > cell-plate formation

Genes assigned to this bin (5):
- LOC101258504 (phragmoplastin DRP1E-like)
- LOC101246142 (dynamin-related protein 5A)
- LOC101258089 (phragmoplastin DRP1E)
- LOC101256617 (phragmoplastin DRP1C)
- LOC101251925 (dynamin-related protein 5A)
